Gluconeogenesis in Paracidovorax konjaci

Class: Carbohydrate biosynthesis. Proteins placed by automatic annotation (unreviewed entries).

Member: phosphoenolpyruvate carboxykinase (GTP) (EC 4.1.1.32). Genes: pckG (SAMN04489710_105203, A0A1I1UPX8)
  oxaloacetate + GTP = phosphoenolpyruvate + GDP + CO2 [RHEA:10388]
Member: pyruvate, water dikinase (EC 2.7.9.2). Genes: SAMN04489710_101474 (A0A1I1RYZ0)
  pyruvate + ATP + H2O = phosphoenolpyruvate + AMP + phosphate + 2 H(+) [RHEA:11364]
Member: glucose-6-phosphate isomerase (EC 5.3.1.9). Genes: pgi (SAMN04489710_1013, A0A1I1RI19)
  alpha-D-glucose 6-phosphate = beta-D-fructose 6-phosphate [RHEA:11816]
Member: triose-phosphate isomerase (EC 5.3.1.1). Genes: tpiA (SAMN04489710_101345, A0A1I1RSS3)
  D-glyceraldehyde 3-phosphate = dihydroxyacetone phosphate [RHEA:18585]
